L-valine biosynthesis in Cyanobium usitatum str. Tous

Class: Amino-acid biosynthesis. Proteins placed by automatic annotation (unreviewed entries).

Sub-pathway: L-valine from pyruvate
Step 1 of 4: acetolactate synthase (EC 2.2.1.6). Genes: C7K55_12885 (A0A2P7MQK3), ilvB (C7K55_05655, A0A2P7MXH4)
  2 pyruvate + H(+) = (2S)-2-acetolactate + CO2 [RHEA:25249]
Step 2 of 4: ketol-acid reductoisomerase (NADP(+)) (EC 1.1.1.86); ketol-acid reductoisomerase [NAD(P)(+)] (EC 1.1.1.383). Genes: ilvC (C7K55_00095, A0A2P7N152)
  (2R)-2,3-dihydroxy-3-methylbutanoate + NADP(+) = (2S)-2-acetolactate + NADPH + H(+) [RHEA:22068]
  (2R,3R)-2,3-dihydroxy-3-methylpentanoate + NADP(+) = (S)-2-ethyl-2-hydroxy-3-oxobutanoate + NADPH + H(+) [RHEA:13493]
Step 3 of 4: dihydroxy-acid dehydratase (EC 4.2.1.9). Genes: ilvD (C7K55_02315, A0A2P7N033)
  (2R,3R)-2,3-dihydroxy-3-methylpentanoate = (S)-3-methyl-2-oxopentanoate + H2O [RHEA:27694]
  (2R)-2,3-dihydroxy-3-methylbutanoate = 3-methyl-2-oxobutanoate + H2O [RHEA:24809]
Step 4 of 4: branched-chain-amino-acid transaminase (EC 2.6.1.42). Genes: ilvE (C7K55_02120, A0A2P7N0I4)
  L-isoleucine + 2-oxoglutarate = (S)-3-methyl-2-oxopentanoate + L-glutamate [RHEA:24801]
  L-valine + 2-oxoglutarate = 3-methyl-2-oxobutanoate + L-glutamate [RHEA:24813]
  L-leucine + 2-oxoglutarate = 4-methyl-2-oxopentanoate + L-glutamate [RHEA:18321]
